Organism: Lolium perenne
Source: MapMan bin assignment (PLAZA 5.0)

Genes assigned to this bin (2):
- V3.Lp_chr6_0G7978
- V3.Lp_chr3_0G9128

MapMan bin: Coenzyme metabolism > tetrahydrofolate metabolism > p-aminobenzoate biosynthesis > aminodeoxychorismate lyase
Identifier: 7.5.1.2
Parent bin: Coenzyme metabolism > tetrahydrofolate metabolism > p-aminobenzoate biosynthesis
